Peroxisome - Pristimantibacillus lignocellulolyticus
KEGG pathway plig04146
Organism: Pristimantibacillus lignocellulolyticus (Prokaryotes > Bacteria > Bacilli > Pristimantibacillus)
Derived from the reference map by orthology, which does not show that the pathway is active here.
Class: Cellular Processes > Transport and catabolism

Peroxisomes are essential organelles that play a key role in redox signalling and lipid homeostasis. They contribute to many crucial metabolic processes such as fatty acid oxidation, biosynthesis of ether lipids and free radical detoxification. The biogenesis of peroxisomes starts with the early peroxins PEX3, PEX16 and PEX19 and proceeds via several steps. The import of membrane proteins into peroxisomes needs PEX19 for recognition, targeting and insertion via docking at PEX3. Matrix proteins in the cytosol are recognized by peroxisomal targeting signals (PTS) and transported to the docking complex at the peroxisomal membrane. Peroxisomes' deficiencies lead to severe and often fatal inherited peroxisomal disorders (PD). PDs are usually classified in two groups. The first group is disorders of peroxisome biogenesis which include Zellweger syndrome, and the second group is single peroxisomal enzyme deficiencies.

Genes:
- NAG76_09925: long-chain fatty acid--CoA ligase [K01897; EC 6.2.1.3]
- icd (NAG76_13415): NADP-dependent isocitrate dehydrogenase [K00031; EC 1.1.1.42]
- NAG76_04805: catalase [K03781; EC 1.11.1.6]
- NAG76_05225: catalase [K03781; EC 1.11.1.6]
- NAG76_05955: catalase family peroxidase [K03781; EC 1.11.1.6]
- NAG76_10360: catalase [K03781; EC 1.11.1.6]
- NAG76_17740: catalase [K03781; EC 1.11.1.6]
- NAG76_17905: catalase [K03781; EC 1.11.1.6]
- NAG76_11305: superoxide dismutase family protein [K04565; EC 1.15.1.1]
- NAG76_02735: superoxide dismutase [K04564; EC 1.15.1.1]
- NAG76_11945: superoxide dismutase [K04564; EC 1.15.1.1]
